Hypericibacter-adhaerens (paromita98/RECONSTRUCTION-OF-GENOME-SCALE-METABOLIC-MODEL): di-trans,poly-cis-undecaprenyl phosphate biosynthesis
Organism: Hypericibacter adhaerens
9 reactions and 2 genes.

reaction | equation | compartment | EC | gene rule | PMID
rxn04308_c0: (2E,6E)-farnesyl-diphosphate:isopentenyl-diphosphate cistransferase (adding 8 isopentenyl units) | 7 Isopentenyldiphosphate + trans,trans,cis-Geranylgeranyl diphosphate => 7 PPi + 7 H+ + Bactoprenyl diphosphate | cytosol | 2.5.1.31 | NZ_CP042582_1_2584992_2584312 | -
rxn03901_c0: Undecaprenyl-diphosphate phosphohydrolase | H2O + Bactoprenyl diphosphate => Phosphate + 2 H+ + Undecaprenylphosphate | cytosol | 3.6.1.27 | NZ_CP042582_1_1417747_1418496 | -
rxn33834_c0: trans,trans,cis-geranylgeranyl-diphosphate:isopentenyl-diphosphate | H+ + Isopentenyldiphosphate + trans,trans,cis-Geranylgeranyl diphosphate => PPi + ditrans,dicis-Pentaprenyl diphosphate | cytosol | 2.5.1.31 | NZ_CP042582_1_2584992_2584312 | -
rxn33576_c0: ditrans,dicis-pentaprenyl-diphosphate:isopentenyl-diphosphate | Isopentenyldiphosphate + ditrans,dicis-Pentaprenyl diphosphate => PPi + H+ + ditrans,tricis-Hexaprenyl diphosphate | cytosol | 2.5.1.31 | NZ_CP042582_1_2584992_2584312 | -
rxn33320_c0: ditrans,tricis-hexaprenyl-diphosphate:isopentenyl-diphosphate | Isopentenyldiphosphate + ditrans,tricis-Hexaprenyl diphosphate => PPi + H+ + ditrans,tetracis-Heptaprenyl diphosphate | cytosol | 2.5.1.31 | NZ_CP042582_1_2584992_2584312 | -
rxn33047_c0: ditrans,tetracis-heptaprenyl-diphosphate:isopentenyl-diphosphate | Isopentenyldiphosphate + ditrans,tetracis-Heptaprenyl diphosphate => PPi + H+ + ditrans,pentacis-Octaprenyl diphosphate | cytosol | 2.5.1.31 | NZ_CP042582_1_2584992_2584312 | -
rxn32808_c0: ditrans,pentacis-octaprenyl-diphosphate:isopentenyl-diphosphate | Isopentenyldiphosphate + ditrans,pentacis-Octaprenyl diphosphate => PPi + H+ + ditrans,hexacis-Nonaprenyl diphosphate | cytosol | 2.5.1.31 | NZ_CP042582_1_2584992_2584312 | -
rxn32623_c0: ditrans,hexacis-nonaprenyl-diphosphate:isopentenyl-diphosphate | Isopentenyldiphosphate + ditrans,hexacis-Nonaprenyl diphosphate => PPi + 3 H+ + all trans Decaprenyl diphosphate | cytosol | 2.5.1.31 | NZ_CP042582_1_2584992_2584312 | -
rxn33674_c0: Di-trans-poly-cis-decaprenylcistransferase | Isopentenyldiphosphate + all trans Decaprenyl diphosphate => PPi + H+ + Bactoprenyl diphosphate | cytosol | 2.5.1.31 | NZ_CP042582_1_2584992_2584312 | -

Genes: NZ_CP042582_1_1417747_1418496, NZ_CP042582_1_2584992_2584312